Amino acid metabolism > biosynthesis > aspartate family > aspartate-derived amino acids > methionine > S-methylmethionine cycle > methionine S-methyltransferase
Aquilegia oxysepala, MapMan bin assignment (PLAZA 5.0)

Identifier: 4.1.2.2.6.3.2
Parent bin: Amino acid metabolism > biosynthesis > aspartate family > aspartate-derived amino acids > methionine > S-methylmethionine cycle

Genes assigned to this bin (1):
- Aqoxy6G00017
